Lipid metabolism > glycerolipid biosynthesis > phosphatidate > endoplasmic reticulum phosphatidate biosynthesis
Olea europaea, MapMan bin assignment (PLAZA 5.0)

Identifier: 5.2.1.2
Parent bin: Lipid metabolism > glycerolipid biosynthesis > phosphatidate
Child terms with annotated genes: Lipid metabolism > glycerolipid biosynthesis > phosphatidate > endoplasmic reticulum phosphatidate biosynthesis > NAD-dependent glycerol-3-phosphate dehydrogenase (5); Lipid metabolism > glycerolipid biosynthesis > phosphatidate > endoplasmic reticulum phosphatidate biosynthesis > glycerol-3-phosphate acyltransferase (GPAT4-8) (10); Lipid metabolism > glycerolipid biosynthesis > phosphatidate > endoplasmic reticulum phosphatidate biosynthesis > glycerol-3-phosphate acyltransferase (GPAT9) (1); Lipid metabolism > glycerolipid biosynthesis > phosphatidate > endoplasmic reticulum phosphatidate biosynthesis > lysophosphatidate acyltransferase (LPAT) (4)

Lipid metabolism > glycerolipid biosynthesis > phosphatidate > endoplasmic reticulum phosphatidate biosynthesis > NAD-dependent glycerol-3-phosphate dehydrogenase (5):
Oeu017929.1, Oeu019444.1, Oeu027354.1, Oeu027355.1, Oeu035502.1

Lipid metabolism > glycerolipid biosynthesis > phosphatidate > endoplasmic reticulum phosphatidate biosynthesis > glycerol-3-phosphate acyltransferase (GPAT4-8) (10):
Oeu009500.1, Oeu039027.1, Oeu024623.1, Oeu039026.1, Oeu044550.1, Oeu015021.1, Oeu049928.1, Oeu036599.1, Oeu030515.1, Oeu011708.1

Lipid metabolism > glycerolipid biosynthesis > phosphatidate > endoplasmic reticulum phosphatidate biosynthesis > glycerol-3-phosphate acyltransferase (GPAT9) (1):
Oeu051847.1

Lipid metabolism > glycerolipid biosynthesis > phosphatidate > endoplasmic reticulum phosphatidate biosynthesis > lysophosphatidate acyltransferase (LPAT) (4):
Oeu033777.1, Oeu064320.2, Oeu014324.1, Oeu025450.1
